Glycine biosynthesis in Candidatus Manganitrophus noduliformans

Class: Amino-acid biosynthesis. Proteins placed by automatic annotation (unreviewed entries).

Sub-pathway: glycine from L-serine
Step 1 of 1: glycine hydroxymethyltransferase (EC 2.1.2.1). Genes: glyA (MNODULE_03365, A0A7X6DMF7)
  (6R)-5,10-methylene-5,6,7,8-tetrahydrofolate + glycine + H2O = (6S)-5,6,7,8-tetrahydrofolate + L-serine [RHEA:15481]
